Organism: Secale cereale
Source: MapMan bin assignment (PLAZA 5.0)

Genes assigned to this bin (1):
- GWHGASIY016771

MapMan bin: Vesicle trafficking > endocytic trafficking > Retromer-mediated protein recycling > regulatory factor (SNX1)
Identifier: 22.4.2.2
Parent bin: Vesicle trafficking > endocytic trafficking > Retromer-mediated protein recycling
